Histidine metabolism - Candidatus Protofrankia datiscae
KEGG pathway fsy00340
Organism: Candidatus Protofrankia datiscae (Prokaryotes > Bacteria > Actinomycetota > Protofrankia)
Projected from a reference pathway through KEGG orthologs, so not all of it need apply to this organism.
Class: Metabolism > Amino acid metabolism

## Histidine biosynthesis, PRPP => histidine (module M00026, complete in this genome)
(1) 5-Phospho-alpha-D-ribose 1-diphosphate <=> 1-(5-Phospho-D-ribosyl)-ATP. 1-(5-Phospho-D-ribosyl)-ATP + Diphosphate <=> ATP + 5-Phospho-alpha-D-ribose 1-diphosphate (R01071, EC 2.4.2.17). Catalysed by ATP phosphoribosyltransferase: FsymDg_0672.
(2) 1-(5-Phospho-D-ribosyl)-ATP => Phosphoribosyl-AMP. 1-(5-Phospho-D-ribosyl)-ATP + H2O <=> Phosphoribosyl-AMP + Diphosphate (R04035, EC 3.6.1.31). Catalysed by phosphoribosyl-ATP pyrophosphohydrolase: FsymDg_0671.
(3) Phosphoribosyl-AMP => 5-(5-Phospho-D-ribosylaminoformimino)-1-(5-phosphoribosyl)-imidazole-4-carboxamide. Phosphoribosyl-AMP + H2O <=> 5-(5-Phospho-D-ribosylaminoformimino)-1-(5-phosphoribosyl)-imidazole-4-carboxamide (R04037, EC 3.5.4.19). Catalysed by phosphoribosyl-AMP cyclohydrolase: FsymDg_2821.
(4) 5-(5-Phospho-D-ribosylaminoformimino)-1-(5-phosphoribosyl)-imidazole-4-carboxamide <=> N-(5'-Phospho-D-1'-ribulosylformimino)-5-amino-1-(5''-phospho-D-ribosyl)-4-imidazolecarboxamide (R04640, EC 5.3.1.16). Catalysed by phosphoribosyl isomerase A: FsymDg_2833.
(5) N-(5'-Phospho-D-1'-ribulosylformimino)-5-amino-1-(5''-phospho-D-ribosyl)-4-imidazolecarboxamide => D-erythro-1-(Imidazol-4-yl)glycerol 3-phosphate. N-(5'-Phospho-D-1'-ribulosylformimino)-5-amino-1-(5''-phospho-D-ribosyl)-4-imidazolecarboxamide + L-Glutamine <=> D-erythro-1-(Imidazol-4-yl)glycerol 3-phosphate + 1-(5'-Phosphoribosyl)-5-amino-4-imidazolecarboxamide + L-Glutamate (R04558, EC 4.3.2.10). Catalysed by imidazole glycerol-phosphate synthase subunit HisF: FsymDg_2832; imidazole glycerol-phosphate synthase subunit HisH: FsymDg_2499.
(6) D-erythro-1-(Imidazol-4-yl)glycerol 3-phosphate => 3-(Imidazol-4-yl)-2-oxopropyl phosphate. D-erythro-1-(Imidazol-4-yl)glycerol 3-phosphate <=> 3-(Imidazol-4-yl)-2-oxopropyl phosphate + H2O (R03457, EC 4.2.1.19). Catalysed by imidazoleglycerol-phosphate dehydratase: FsymDg_2500.
(7) 3-(Imidazol-4-yl)-2-oxopropyl phosphate <=> L-Histidinol phosphate. L-Histidinol phosphate + 2-Oxoglutarate <=> 3-(Imidazol-4-yl)-2-oxopropyl phosphate + L-Glutamate (R03243, EC 2.6.1.9). Catalysed by histidinol-phosphate aminotransferase: FsymDg_2501.
(8) L-Histidinol phosphate => L-Histidinol. L-Histidinol phosphate + H2O <=> L-Histidinol + Orthophosphate (R03013, EC 3.1.3.15). Catalysed by histidinol-phosphatase: FsymDg_0960.
(9) L-Histidinol => L-Histidinal. L-Histidinol + NAD+ <=> L-Histidinal + NADH + H+ (R03012, EC 1.1.1.23). Catalysed by histidinol dehydrogenase: FsymDg_2502.
(10) L-Histidinal => L-Histidine. L-Histidinal + H2O + NAD+ <=> L-Histidine + NADH + H+ (R01163, EC 1.1.1.23). Catalysed by histidinol dehydrogenase: FsymDg_2502.

## Ergothioneine biosynthesis, bacteria, histidine => ergothioneine (module M01062, partly present)
(1) L-Glutamate + L-Cysteine => gamma-L-Glutamyl-L-cysteine. ATP + L-Glutamate + L-Cysteine <=> ADP + Orthophosphate + gamma-L-Glutamyl-L-cysteine (R00894, EC 6.3.2.2). Catalysed by glutamate---cysteine ligase: FsymDg_4501.
(2) New starting compound: L-Histidine => Hercynine. L-Histidine + 3 S-Adenosyl-L-methionine + H+ <=> Hercynine + 3 S-Adenosyl-L-homocysteine (R01169, EC 2.1.1.44). Catalysed by L-histidine Nalpha-methyltransferase: FsymDg_4504.
(3) gamma-L-Glutamyl-L-cysteine + Hercynine => gamma-L-Glutamyl-S-(hercyn-2-yl)-L-cysteine S-oxide. Hercynine + gamma-L-Glutamyl-L-cysteine + Oxygen <=> gamma-L-Glutamyl-S-(hercyn-2-yl)-L-cysteine S-oxide + H2O (R11013, EC 1.14.99.50). Catalysed by gamma-glutamyl hercynylcysteine S-oxide synthase: FsymDg_4502.
(4) gamma-L-Glutamyl-S-(hercyn-2-yl)-L-cysteine S-oxide => S-(Hercyn-2-yl)-L-cysteine S-oxide. gamma-L-Glutamyl-S-(hercyn-2-yl)-L-cysteine S-oxide + H2O <=> S-(Hercyn-2-yl)-L-cysteine S-oxide + L-Glutamate (R11021, EC 3.5.1.118). Catalysed by gamma-glutamyl hercynylcysteine S-oxide hydrolase: FsymDg_4503.
(5) S-(Hercyn-2-yl)-L-cysteine S-oxide => Ergothioneine. Reaction R11023. No gene is listed for this step.

## Further reactions
* Imidazole-4-acetaldehyde => Imidazole-4-acetate. Imidazole-4-acetaldehyde + NAD+ + H2O <=> Imidazole-4-acetate + NADH + H+ (R04065, EC 1.2.1.3). Catalysed by aldehyde dehydrogenase (NAD+): FsymDg_1887, FsymDg_2027.

## Modules complete in this genome
* Histidine biosynthesis, PRPP => histidine (M00026)
